Lipoprotein biosynthesis (diacylglyceryl transfer) in Polynucleobacter tropicus

Class: Protein modification. Proteins placed by automatic annotation (unreviewed entries).

Member: phosphatidylglycerol--prolipoprotein diacylglyceryl transferase (EC 2.5.1.145). Genes: lgt (DCO17_03740, A0A6M9Q2Z3)
  L-cysteinyl-[prolipoprotein] + a 1,2-diacyl-sn-glycero-3-phospho-(1'-sn-glycerol) = an S-1,2-diacyl-sn-glyceryl-L-cysteinyl-[prolipoprotein] + sn-glycerol 1-phosphate + H(+) [RHEA:56712]
